L-lysine degradation via saccharopine pathway in Neisseria weixii

Class: Amino-acid degradation. Proteins placed by automatic annotation (unreviewed entries).

Sub-pathway: glutaryl-CoA from L-lysine
Step 6 of 6: dihydrolipoyllysine-residue succinyltransferase (EC 2.3.1.61). Genes: odhB (EGK74_04335, A0A3N4N1Q4)
  N(6)-[(R)-dihydrolipoyl]-L-lysyl-[protein] + succinyl-CoA = N(6)-[(R)-S(8)-succinyldihydrolipoyl]-L-lysyl-[protein] + CoA [RHEA:15213]
